Organism: Arabidopsis thaliana
Source: PlantRegMap
Method: promoter motif matches that lie in conserved elements or pass the FunTFBS conservation filter

Targets with a functional binding site (FunTFBS) (526):
AT3G50180, SOX, PEP, UCNL, AT1G20065, PERK14, AT3G24516, RPI2, AT5G48835, AT2G30560, ATCG00240, AT3G45880, CML37, XXT4, AT4G24070, AT5G02870, GCL2, PI-4KBETA2, AT5G18255, AT1G75340, UKL3, emb2411, MYB77, AT5G53070, AT1G55880,
AT2G07751, E2F3, AT2G35040, ESP1, NF-YC4, AT3G24518, AT5G01350, AT1G30910, AT1G08845, AT2G28480, AT5G08415, OTP43, AT4G04614, WTF9, TIM13, AT2G31018, AT3G09720, AT4G17920, AT2G16760, RPS28, AT3G11150, AT1G01930, ORC5, NF-YA6, AT1G14970,
STR16, TOC75-IV, AT1G34020, AT5G59060, EMB3143, AT5G16470, AT3G62810, CP12-3, AT2G04540, AT3G59068, ABR1, AT1G60080, AT4G16710, AT4G31150, RRG, AT1G23410, AT1G62970, MRH2, AT3G08750, AT3G26580, AT5G01175, AT2G37585, ADNT1, NSN1, MCM8,
HSFA3, AT3G52860, emb1974, SIB1, AT1G03810, GLT1, AT4G39345, SAD2, AT1G21160, AT1G02890, AT5G25020, AT2G21680, AT3G04560, AT4G23885, AT4G21720, IPP2, AT2G22400, AT1G58684, AT3G09360, AT3G49100, RAE1, PPa3, ARV1, AT5G63000, AT2G38660,
ACP3, AT3G19630, AT2G40430, AT3G52130, AT3G29310, AT1G23700, AT5G66240, AT4G25680, AT1G62333, LEJ1, AT2G34290, STY2, CCS, AT2G28090, RHL2, FAMT, AT3G15250, AT5G53010, FRL1, IDH-V, PEX19-2, mtACP2, AT2G44735, AT5G46390, HIT3,
AT1G01940, AT3G01920, ABCB7, RMI1, AT1G34030, ERL2, FACE2, AT3G10680, AGD6, AT2G17705, AT2G07746, AT1G16430, AT4G30990, AT4G26490, AT2G37240, SDH2-3, AT1G05136, HVA22H, AT4G31230, AT3G11450, AT5G14530, AT4G34310, AT1G31870, ARO1, AT3G62500,
PUB22, AT2G35945, AT1G21610, AT2G17630, CPB, AT4G12240, BIO2, AT4G35730, NAP7, emb2742, AT1G47900, AT4G00893, RLK, AT1G62181, emb1967, ABCG8, AT3G11460, AT1G53760, NF-YC11, PABN1, AT2G01710, AT3G02790, HAP6, AT4G14145, AT3G05510,
FHY1, AT1G03740, AT1G72090, PDIL5-1, SWI3C, AT3G20365, MAPKKK5, AT1G71140, AT1G77040, AT3G44770, AT5G02815, AT1G32620, AT1G27570, AT1G52220, AT3G07055, AT1G14300, AT5G06210, STP9, AT4G26480, SUC2, ATMG00360, BGLU46, RARE1, AT3G01800, AT2G46900,
AT4G29120, AT1G58983, PERK7, LCL1, POLD2, AT1G65550, AT1G01100, AT1G31790, AT3G44840, AT3G26700, DRB4, AT2G03130, AT1G20060, AT1G32530, LWD2, AT2G44255, AT5G44330, AT2G25200, HAC5, AT5G40500, AT3G07215, AT4G19390, FZF, UCH1, AT5G18180,
AT1G32610, PRA1.E, AT2G10608, AT1G73940, AT1G16270, WIN1, AT1G75210, AT3G06180, AT3G01790, AT2G23070, ATCG00250, AT4G15830, AT4G18150, PnsL2, AT4G00895, LARP6c, UP6, AT4G12540, CIPK18, ATL43, AT2G47660, AGL30, LCBK1, PGSIP6, AT3G15251,
AT5G65170, AT1G57720, ELP2, AT5G65207, AT2G26810, ELO3, UNE11, AT1G35830, AT3G05350, AT1G12050, AT2G33140, AT3G01313, AT2G27660, AT3G22100, AT5G16220, AT5G19025, ATGRIP, AT1G21528, CKA3, RPL3P, cICDH, AT2G34460, AT5G23535, SLO1, PAP13,
PRP39-2, PFK2, BRM, PUB49, ENODL7, APG10, AT5G57890, AP1, AT3G03230, AT4G29490, AT3G09730, AT5G15870, AT3G61010, AT1G02960, AT2G32090, AT5G61880, AT4G29480, AT5G67170, AT1G31840, AT4G01400, LBD19, AT3G29305, AT1G58150, AT3G03100, AT5G22794,
AT1G68140, AT1G15825, AT3G50190, AT2G36430, AT5G48240, CER7, WRKY59, AT1G11010, AT1G29240, AT1G31835, AT5G44450, AT5G49555, EMB1789, AT5G07650, AT1G55890, RIBA2, CPSF73-II, UMAMIT43-psi, CYCP4;1, AT1G24851, AT3G50230, AT3G05570, AT3G22180, AT5G65445, AT5G63550,
AT1G51370, RBP47A, AT1G77170, GSTF10, AT1G19740, AT5G47030, AT5G59070, AT3G49930, SS4, nad4L, AT5G55855, PRORP2, AT4G39600, AT2G42270, NAGK, AT3G07522, SAR3, UCP3, EDA12, AT3G58600, AT3G49400, AT4G25210, NBP35, AT5G49400, AT4G20840,
AT1G14345, AT2G22088, AT4G13720, AT5G24450, AT1G04720, EMB3129, AT3G07760, AT2G23118, AT5G07890, AT2G46160, AT1G75200, AT5G18661, HAM2, FUC1, ASA1, AT1G06840, ERF10, AT5G06120, AT5G67200, AT3G21351, AT5G27330, AT3G63400, AT3G57490, AT2G07521, AT5G55380,
PLS, AT1G71780, AT2G20060, AT5G05550, emb2734, AT5G16090, CIB22, SUC9, RPSAb, AT1G24822, PAB2, AT1G14190, AT5G67220, XTH12, AT5G60430, AT2G47310, PRS3, AT2G44730, AT5G56140, MED22B, AT4G28800, AT3G44400, AT3G01820, AT5G46030, PUM1,
PLP5, AT2G41130, AT3G23620, AT2G17020, PSAH2, AT5G07900, SNM1, SKIP5, AT5G63390, AT1G16650, AT1G69300, AT2G28600, AT4G14310, AT2G36240, RKF2, AT4G18230, AT5G07760, AT1G17665, EMB93, AT5G58530, EXO84B, AT3G54000, AT5G17900, RAD23A, AT1G26160,
AT5G46160, PME44, FEZ, RAPTOR1, RPS14, MLO9, XRN3, AT2G34450, IMS1, AT4G28020, AT3G53890, AT5G10660, AT3G16740, AT2G17030, AT2G43370, AT2G45685, TSA1, AT1G15290, AT2G17972, AK-LYS1, RRP41L, AT2G38330, AT5G48830, EC1.4, VFB1,
AT1G77480, AT2G33420, AT1G11020, AT3G11110, AT1G25180, AT5G62580, DI21, AT2G35050, AT2G35220, AT1G16740, TAFII15, AT5G63300, AT3G24860, AT2G35658, AT1G56220, APR2, LSMT-L, AT3G49410, ELF7, AT1G79260, AT2G01060, RPB5E, emb2737, AT5G44574, ACS12,
AT2G43800, AT5G63010, AT1G53785, AT4G15820, Hrd1A, ADR1-L2, CYP97A3, AT2G39530, FHIT, AT4G30097, NAC015, AT5G06560, AT1G32630, AT4G17760, NRPB2, FIP2, AT5G56940, PUB23, AT1G80865, MTM1, AT3G57570, HEN2, ATTRX4, RLK902, ENO1,
ABCI21, NIR1, AT3G45443, UBP17, AT1G20290, NFD1, AT4G39925, AT2G13422, GPAT6, AT4G38710, AT1G34360, UBP7, AT1G69070, ORP1A, TEX1, MLO13, AT3G01316, AT1G14310, AT5G63290, AT3G62120, AT5G59945, AT4G33467, AT3G26630, PCB2, AT-IE,
emb1688

Targets with a motif in a conserved element (1306):
AT1G44780, AT3G03150, AT3G18535, CCC1, AT5G23908, MPK9, AT2G33847, AT4G20760, AT4G40050, CPK16, TRM11, TIFY10B, ERO2, AT2G43990, AT3G09410, PA200, AT1G23750, MEF29, HAG1, ATCG00930, RS27A, TOM2B, ICME-LIKE2, AT5G35945, AT3G06980,
SOS5, AT5G11850, AT5G41650, AT1G08400, AT5G23130, NHX5, EC1.5, AT1G74120, AT2G43871, RUS1, AT4G39838, AT1G25360, RS2Z32, AT1G55265, AT3G19508, NTRC, AT1G03650, AT3G15280, AT5G13780, AT3G09030, AtSPO22, AT5G10130, AT5G02850, AT1G76020, AT5G08360,
PFL, AT1G48430, AT2G25520, AT3G58640, AT1G24050, EMB1687, AT3G19460, AT5G28750, AT1G12244, AT4G08460, AT5G65400, AT4G29560, ELF4, AT4G38495, NAC070, SIB2, CCR3, MES17, AT4G01040, AT1G12130, MEE16, AT1G51650, AT3G51980, GSL8, BRCA2(IV),
AT1G63980, PPa4, MRPL11, AT5G66860, AT3G50540, AT2G24370, MIR160c, AT1G25275, AT4G30680, MIR165a, AT1G17330, AT1G03760, HCEF1, PAR2, AT5G67630, AT5G11350, AT3G62422, AT5G10700, AT5G02280, ALG3, AT4G25070, AT5G39535, ZPR4, AT3G22980, AT5G08110,
pde191, AT3G48460, LOH1, EYE, AT5G35100, AT1G74270, AT1G63110, MIR416, AT2G13440, AT1G70220, ERF38, APC7, SULA, AT5G17360, AT3G61100, MBAC1, STV1, ANT1, ATRZ-1A, rps19, AT3G11591, AT5G61170, AT1G73470, rps15ab, AT3G19360,
AT5G21020, AT1G33360, NHL22, AT5G07135, AT5G60700, AT2G31725, CPK15, AT1G61353, AT1G57850, AT3G56120, BMY2, AT1G52750, AT5G19680, AT4G24030, P5CS1, AT2G21380, AT1G73885, CHR1, AT2G48080, AT4G01290, AT1G21651, AT3G61790, TIP2;3, ACD1-LIKE, AT2G40660,
AT1G66110, AT1G80750, AT5G50230, emb1473, AT1G72030, AT1G80620, AT1G20691, AT3G25190, CSR1, ERF-1, MATR, AT3G63480, ORC3, AT5G23910, PRMT3, PEX13, AT3G57210, AT1G02160, AT3G13223, AT2G31140, AT4G35270, RAN-1, AT5G65495, DJ1C, CEV1,
AT2G19630, AT5G29560, AT3G48490, AT3G55160, NOXY38, AT1G22860, AT4G15020, AT1G78990, PNM1, AT5G67010, ABCB29, AT1G67792, AT2G04790, AT5G08770, AT3G50370, AT4G10750, FHA2, AT2G01810, AT3G61680, AT4G33060, AT4G37280, AT5G07140, AT1G27435, XRCC2, GLB1,
AT1G22730, B160, AT3G03610, SCI1, AT2G31600, AT5G58490, AT5G10695, AT3G54250, AT1G02740, AT3G57220, AT2G06960, AT5G14050, AT4G10030, AUG6, AT4G28652, EIF2, SVR1, AT2G44200, EXL6, MYB122, AT5G53850, AT5G67411, AT4G39745, AT1G06720, AT3G61160,
AT3G60480, CNGC18, RPL24A, cpHsc70-2, AT4G28430, AT4G36808, FLA20, AT5G19950, AT2G30362, AT5G60963, AT2G21700, AT3G17250, CCD7, AT4G31530, AT2G21860, emb2731, ATMG00940, AT1G64107, AT5G01780, AT1G24267, AT2G33435, AT4G37380, AT3G18410, ASN3, AT3G51320,
AT3G01705, AT5G62930, AT1G04230, AT1G08410, AT2G36300, AT4G23820, AT4G32900, atpE, AT2G15900, AT4G14805, AT5G61490, AT2G20970, AT1G12510, ABCG31, AT2G47870, AT5G08090, MGP3, AT4G37520, AT5G62840, GLU2, AT3G46750, FBS4, AT3G04840, AT5G58160, AT5G27950,
POR C, RAP2.7, MIRO1, AT-HSFA5, MSH4, AT3G02420, HMGB2, PPT1, PSAD-1, AT4G28550, AT2G25640, EFS, AT1G65080, DEG2, RALF23, AT4G04790, PP2-A15, SHOT1, OCT3, CRY3, PAP15, TGA4, CIL, NFXL2, AT3G16010,
VAB1, AT4G38520, AT3G27610, AT5G12850, AT5G49560, AT5G27970, AT4G18460, FUS5, ICDH, AQI, AT2G01480, AT1G49150, AT3G02650, AT1G14780, AT3G17626, AT3G58110, IMD2, CYP94B3, SYP121, PUB24, E1 ALPHA, AT4G26225, FEI1, FLA13, ty2,
AT1G44770, AT3G63290, MGT7, ENODL8, AT3G16990, AT1G06200, AT1G47578, AT3G56870, MYB5, AT3G45040, AT3G44010, AT1G01830, AT1G29030, AT1G18280, AT5G55580, AT4G00585, AT5G65550, AT5G26890, SUVH3, PRHA, AT4G35655, GSL11, LHB1B1, AT5G14850, AT5G50660,
OVA1, CGL1, AT2G21960, MES9, AT1G24040, AT4G38150, AT3G05130, AT1G65230, SIP2, GPCR, IRX12, AT1G07310, AT4G35380, AT1G21770, MEF19, ULT1, AT5G61620, AT1G29250, BTI1, AT3G10860, AT4G36050, AT1G08280, AT5G15190, AT3G06962, AT2G04230,
4CL1, ITPK4, AT4G26555, TAF6B, ATMG00640, CFM2, MGDC, FAP1, AT4G18940, AT5G41640, PLA2-GAMMA, AT5G19570, AN, AT3G08840, AT5G49700, ABCI20, AT-HF, PSB28, AT1G74630, psbC, AT3G04160, AT1G17350, JASON, NAC077, AGP13,
AT4G27090, AT1G74448, AT2G43235, AT3G04350, ABCI19, AT2G24380, AT5G52960, STK, AT5G05670, AT2G21720, ELF4-L1, SDH1-2, AT5G51900, AT4G27870, AT3G44370, AT3G26360, AT1G30755, AT4G31430, AT3G61825, AT3G01940, AT2G34970, AT3G08930, AT4G36580, TAF12, BTR1L,
AT5G19930, AT2G39805, EMB2788, AT5G11840, MAML-4, AT5G43100, TERT, AT5G25754, RABA1g, PHOS32, AT4G20790, AT2G18090, AT4G32510, AT1G62790, AT4G10740, CH1, AT5G49665, RMA3, ABCB3, PSKR2, AT2G41760, AT3G57630, AT1G62590, AT5G16235, UCC2,
AT3G03010, AT1G33350, AT5G20790, AT3G54804, AT2G18410, Tic22-III, AT1G50510, AT2G44420, TRM5, AT1G66900, MLH1, AT1G16790, AT3G45820, SPS1F, ECR1, 2-Cys Prx B, ISPF, AT5G36280, AT4G35850, Tic20-I, AT5G57710, AT3G61810, PHR1, AMK2, CRR22,
AT1G10720, AT1G16445, AT3G57980, AT4G23930, LGT9, AT1G51550, AT2G18400, AT3G28720, SETH3, AT4G31695, AT2G21290, AT4G30845, AT3G17620, AT1G48640, AT1G23680, AT4G37530, AT3G60050, AT3G46450, AT5G16420, AT2G37510, AT1G71350, SIGC, Lhca6, MOS7, BIOF,
AT5G42110, AT4G33355, AT3G11960, AT3G15260, AT1G01910, AT2G14830, AT1G08710, AT1G71740, AT4G02310, MEE69, ATG12A, AT4G09649, PIRL2, AT4G38120, UGP2, EDA9, SK20, AT1G71730, AT2G45530, CNGC6, ET2, MYB87, AT2G39000, TUB1, AT1G76590,
AT5G05370, AT5G04885, AT3G06970, AT1G72530, AT2G28790, AT4G39986, AT5G19900, AT5G04810, AT5G14860, ATG10, AT3G22070, TIC21, RS31a, AT5G35660, AT1G70590, CXIP1, CAT9, KDTA, PTP1, AT2G29820, AT2G03660, AT1G14230, AT3G59980, AT4G14920, AT5G58480,
AT5G08780, AT2G21690, AT3G51325, AT4G05170, AT3G52460, AT3G45950, BZIP53, AT5G05330, PP7, AT4G19400, AT5G18540, ATMG01380, PERK12, AT3G09680, BBM, AT5G05965, AT4G18400, AT5G20190, AT2G26450, FRO3, AT5G41761, AT2G38480, ATRAD17, SYN1, AT1G09730,
AT3G25716, MYC3, AT2G37310, NAC019, AT1G78250, AT4G16510, AT3G09860, CPK5, AT5G11340, AT4G03460, ATMG00140, AT1G18560, GEK1, IRX9-L, AT3G61800, AT5G57150, AT4G27852, AT2G14247, AT2G14255, AGO3, MSH3, AT2G38680, SK21, AT3G50790, RLP51,
AT5G01712, HP6, AT5G51110, AT1G33250, AT5G11960, CPK18, ASA2, AT3G02190, MSR2, PRA1.B3, AT2G07763, AT3G49645, AT3G22410, AT2G36030, AT3G04780, AT5G18200, Y14, VIP3, NHL25, BGAL14, PMR5, SD3, AT1G75335, ALDH5F1, RAB7B,
AT2G04090, AGF1, AT1G03940, AT3G27240, AT4G18465, GATL2, APS4, AT2G03470, AT3G28695, AT1G15830, AT4G37920, ERF14, AT2G44040, RANGAP1, MYB42, AT3G26430, PBC1, AT2G47530, AT1G19980, AT5G11330, AT2G47020, AT4G01865, AT5G17410, AT1G03022, PHB4,
AT1G14990, UGT85A4, AT4G25386, TET12, AKR2, AT5G65260, AT1G56180, MES13, AT1G21350, AT1G02350, AT1G65020, AT1G02750, AT1G49170, AT2G43720, ATKDSA2, AT1G07119, MSH2, Pol{lambda}, AT5G64670, AT1G12030, AT2G20820, AT1G26660, AT2G20280, AT1G02816, AT5G49530,
AT5G40490, AT5G37930, LHCB6, AT5G18390, UGT71B1, APC4, AT5G63520, PIMT2, AT5G63070, KAK, AT4G10815, AT3G49190, AT4G15010, AT1G59359, AT3G26890, AT5G10710, NET3A, AT4G19220, AT1G45000, AT1G48460, AT2G22530, AT1G44920, AT5G19300, AT1G68568, STRS2,
AT3G45400, AT5G14730, AT1G09110, WRKY15, AT1G51310, Tic20-IV, EME1A, AT5G01940, AT3G01060, AT1G08390, AT5G11460, PAL2, AT1G12160, ATDUF1, SDHAF2, CKB2, ACC1, AT2G35850, TOC64-V, AT3G11100, SK2, STY1, AT4G36600, AT2G45315, AT5G45660,
RPS2, BAM7, AT1G44960, AT5G65220, AT4G25315, AT3G09580, AT3G51190, AT4G32960, AT5G47090, BRXL1, AT1G30890, AT5G42940, PSAO, VPS20.1, AT2G24030, AT1G69000, AT3G06320, AT5G20600, EMB2762, AT5G55670, MSRA5, AT1G11740, AT3G18295, PMD2, CLE40,
AT1G74450, AT5G42950, cPT9, AT5G66960, GT18, CFIM-25, AT1G30800, AT5G05910, AT2G40990, AT2G27340, UPL1, EMB2261, AT5G44300, EMB3142, AT1G12020, AT5G47690, AT1G63300, AT5G16340, AT1G12790, AT4G02820, OTC, AT3G05746, AT2G19410, PUP5, ARP7,
GLR3.4, ICK5, AT3G63003, AT2G39520, FASS, HUB2, AT3G29330, HRD, AT3G02760, AT5G13760, AT4G39150, AT2G21780, AT1G71850, PUB17, IMPL1, AT1G23070, AT5G05450, AT5G02220, AT5G04440, AT1G78790, MMH-1, HB20, AT3G58450, MIR414, BSK11,
LFY, NUDX25, FC1, AT1G15900, RHB1A, PERK6, GDCH, ATMG01370, AT2G02410, AT3G19274, AT5G24170, AT1G71900, AT3G56160, AT3G50130, AT3G57200, AT1G80720, AT2G22320, AT5G12220, PDCB5, AT5G55600, AT3G43340, TIM23-1, AT2G21220, URED, OPT3,
RAD23C, AT5G17370, RBL2, AT1G13030, AT4G19150, AT5G55210, AT4G36370, XCT, AT1G61770, DBP1, AT1G61415, AT1G01725, AT3G48200, AT3G17740, AT3G58530, AT2G01021, AT1G64510, CLE43, AT1G54670, RHL41, AT3G24040, AT5G22390, AT5G19940, AT5G15300, AT1G48550,
AT2G42020, AT3G55410, AT3G15670, AT5G14240, AT1G02040, AT2G25740, BLOS1, AT1G62421, AT1G74929, AT4G26542, AT3G61420, IMPA-7, ABO6, KAC2, AT3G49910, GAUT3, AT5G28660, AT3G45830, AT3G07530, AT1G06210, AT2G37035, EULS3, SECE1, HSBP, AT5G42120,
AT3G05250, AT1G48360, AT4G14190, PDF1.3, AT5G17040, AT1G73750, CLPX, AT4G24025, AT5G38212, SNRK2.3, AT1G27213, AT5G58410, AT4G10800, CAND1, AT2G31610, QUA1, AT2G48100, AT3G48298, AT2G10550, AT3G03020, NOXY2, AT5G62650, AT2G41225, AT1G20480, E12A11,
AT5G21378, AT5G66840, AT5G38220, PFK6, AT4G26230, Fes1C, RIPK, AT5G18525, ILP1, AT3G58140, UMAMIT42, AT5G41690, CXE12, VRN5, CAT5, AT1G28281, HIT1, AT3G56770, PHB2, AT1G69350, AT5G63020, AT5G06280, AT5G51140, AT1G01920, DRS1,
AT5G54860, AT2G38365, ETR1, WRKY39, PID2, AT5G50890, AT1G14810, AT5G42770, GLCAK, AUG5, AT3G02200, AT5G14980, AT1G70630, ECP63, AT5G15880, AT5G35580, AT3G12260, AT1G01730, RBP45A, AT2G43870, TRM10, RIE1, AT5G61865, AT1G52930, HB-8,
ATKRS-1, AT5G58980, NAC066, AT2G44198, AT1G69210, AT2G23321, AT5G14080, AT2G31902, AT3G12930, NDL1, RABA4a, PAT1, AT1G03250, HB26, EXL4, AGO5, TLP11, AT4G30780, MORF6, PRP39, AT2G28960, AT2G16800, MEKK1, AT3G50800, AT1G03150,
LFR, AT5G15400, AT1G29680, AT2G37362, AT1G48450, AT2G17850, AT1G13610, AT5G02830, ABO5, CLUB, ENA, NDPK2, AT1G27640, AT1G31460, AT2G03667, AT2G39020, AT1G77940, LPA1, TOM22-V, AT5G38840, AT5G14600, AT5G13830, AT4G16155, AT3G42660, AT4G01897,
AT4G21520, AT3G30380, PRMT10, SEN1, LCV1, MAPR3, GCH, BB, MS5, AT1G63550, ATSUV3, AT2G28920, AT1G53325, IMD3, AT3G07300, AT1G11640, GXM2, AT5G46430, AT2G27480, AT4G15810, AT1G13040, ATRER1C1, AT5G64680, AT2G23390, RAD54,
AT3G10030, AT5G04670, AT4G00342, GLY2, AT1G33415, AT1G69587, AT3G43410, AT5G09655, AT1G28815, SECA2, AT4G11300, AT1G54680, AOR, AT1G28540, RTL1, AT5G24130, PAO1, AT2G07751, AT1G15930, SUS2, AT1G79915, AT3G06520, AT5G43590, AT4G31520, ER-ANT1,
AT1G04945, AT2G40760, AT4G17020, ASHR2, AT1G43245, AT5G53340, AT2G32415, AT5G65305, NDB2, WRKY25, AT1G56085, AT1G18680, AT1G33290, AT5G56460, AT2G47360, AT1G01890, AT4G26055, AT4G25550, AT4G21926, OLEO1, WOX11, CRF1, AT1G11125, AT2G02970, AT2G35200,
AT1G05840, AT4G33905, DPMS1, SDG20, AT5G65540, AT2G32560, AGP16, MS3, AT5G51770, AT1G24350, AT3G45770, AT3G56830, AT2G20920, FtsHi1, SKL2, YLMG2, AT3G11640, AT3G20200, AT1G06750, HVA22K, OTP85, AT5G19960, EMB2752, AT4G13710, AT3G01085,
AT1G52630, VHP2;2, FTRA2, AT1G25240, CBL3, EBS5, AT3G61111, AT1G20580, SKIP6, CDSP32, AT1G50410, AT5G61350, VHA-E2, AT1G11300, AT1G52510, AT5G27990, CESA2, BEH4, FMO GS-OX5, SEC15B, PSAD-2, NF-YB11, DAA1, RAP2.9, AT1G48650,
MIR848, CSLG1, BIG, AT2G23348, HKL3, AT2G19730, scpl50, AT2G37320, AT5G60610, ARP5, AT1G31410, TCP9, AT1G66510, SHI, TFIIS, AT1G49140, MYB119, AT2G43140, NIT4, AT2G24390, AT5G14680, AT2G18780, HDA14, APO4, AT3G62360,
AT3G14120, UGT84B2, AT3G23660, AT4G07950, TPR16, AT3G44190, AT4G38860, ATMG00950, AT5G55830, CUL1, LACS6, AT2G20330, AT3G52960, UNE2, mtLPD2, TOC75-III, OPT9, ABCB12, ABCA1, AT1G56140, AT4G16215, AT5G61345, AT1G14640, AT4G08580, AT4G38932,
AT1G74060, AT5G06360, PGPS2, LCD, AT1G11510, DHAR3, AT1G06730, AT1G24360, AT2G02400, RPT5B, AT3G60060, DEAR2, AT3G47010, AT1G22320, AT3G03160, AT3G09630, ATS1, AT5G49840, SAR1, SVL1, AT5G16860, AT1G79290, PLAT3, AT5G66120, AT4G28010,
AT3G47610, bHLH11, AT1G70150, AT4G11985, ATCG01200, AT2G24960, LPPbeta, AT3G47020, AT5G25080, GIF3, AT2G24320, XIF, TSK, ZPR1, PAS2, PEX1, AT5G07960, CYCP1;1, AT5G24980, ATMG00285, DYW1, AT1G72500, OFP16, AT5G42092, ROS3,
AT3G10113, AT1G28280, AT1G55820, AT1G12150, NF-YC1, AT3G11800, AT1G64500, PIE1, MGT5, AT5G01710, AT4G27100, SC35, AT1G72100, AT4G21065, AT4G03175, AT4G39404, AT1G63850, AT5G58450, MAKR1, WTF1, AT1G10310, IRE, DIS1, AT1G70870, GUN4,
TIM17-1, PI4K GAMMA 7, AT1G14060, AT1G33330, CYCD5;1, SP1L5, AT5G25420, AT4G17085, EXO70D3, AT5G04520, AT5G33280, AT5G55220, AT2G41830, AT1G06470, AT3G29300, AIRP2, NUDX1, NDP1, MYB11, AT5G65490, AT3G18880, AT5G25070, AT3G62370, SKIP2, AT2G45320,
AT3G07030, OGG1, AT2G39518, HSP60-2, AT3G01620, AT2G27330, AT-HSFA7B, RUS6, COS1, E2F1, AT1G53330, AT3G26730, GIP1, AT5G01320, AT5G58030, AT2G03320, BAS1, AT5G49110, AT5G55110, AT3G45050, ATOEP16-2, AT5G64730, BET10, VAD1, EXO70B2,
PUX5, AT1G48560, AT5G17270, AT1G72020, AT1G71370, AT1G03140

Regulon: ERF104 targets
Transcription factor gene: AT5G61600
Family: ERF
Product: ethylene response factor 104
